# Terpenoid backbone biosynthesis - Thermus brevis PS18
KEGG pathway tbf00900
Organism: Thermus brevis PS18
Projected from a reference pathway through KEGG orthologs, so not all of it need apply to this organism.
Only part of this genome's gene assignments is listed here.
Class: Metabolism > Metabolism of terpenoids and polyketides

Terpenoids, also known as isoprenoids, are a large class of natural products consisting of isoprene (C5) units. There are two biosynthetic pathways, the mevalonate pathway and the non-mevalonate pathway or the MEP/DOXP pathway, for the terpenoid building blocks: isopentenyl diphosphate (IPP) and dimethylallyl diphosphate (DMAPP). The action of prenyltransferases then generates higher-order building blocks: geranyl diphosphate (GPP), farsenyl diphosphate (FPP), and geranylgeranyl diphosphate (GGPP), which are the precursors of monoterpenoids (C10), sesquiterpenoids (C15), and diterpenoids (C20), respectively. Condensation of these building blocks gives rise to the precursors of sterols (C30) and carotenoids (C40). The MEP/DOXP pathway is absent in higher animals and fungi, but in green plants the MEP/DOXP and mevalonate pathways co-exist in separate cellular compartments. The MEP/DOXP pathway, operating in the plastids, is responsible for the formation of essential oil monoterpenes and linalyl acetate, some sesquiterpenes, diterpenes, and carotenoids and phytol. The mevalonate pathway, operating in the cytosol, gives rise to triterpenes, sterols, and most sesquiterpenes.

Reactions:
- 1-Deoxy-D-xylulose 5-phosphate => 2-C-Methyl-D-erythritol 4-phosphate. 2-C-Methyl-D-erythritol 4-phosphate + NADP+ <=> 1-Deoxy-D-xylulose 5-phosphate + NADPH + H+ (R05688, EC 1.1.1.267). Catalysed by 1-deoxy-D-xylulose-5-phosphate reductoisomerase: dxr (KQ693_11130).
- 2-C-Methyl-D-erythritol 2,4-cyclodiphosphate => 1-Hydroxy-2-methyl-2-butenyl 4-diphosphate. 2-C-Methyl-D-erythritol 2,4-cyclodiphosphate + 2 Reduced ferredoxin <=> 1-Hydroxy-2-methyl-2-butenyl 4-diphosphate + H2O + 2 Oxidized ferredoxin (R08689, EC 1.17.7.1). Catalysed by (E)-4-hydroxy-3-methylbut-2-enyl-diphosphate synthase: ispG (KQ693_02250).
- 2-C-Methyl-D-erythritol 2,4-cyclodiphosphate => 1-Hydroxy-2-methyl-2-butenyl 4-diphosphate. 1-Hydroxy-2-methyl-2-butenyl 4-diphosphate + H2O + Oxidized flavodoxin <=> 2-C-Methyl-D-erythritol 2,4-cyclodiphosphate + Reduced flavodoxin (R10859, EC 1.17.7.3). Catalysed by (E)-4-hydroxy-3-methylbut-2-enyl-diphosphate synthase: ispG.
